Target: Evc2
Organism: Mus musculus (translated from human by orthology)
Identifier: Q8K1G2
Protein name: Limbin

Regulation collected from pathway and interaction resources:
Creb1 (Cyclic AMP-responsive element-binding protein 1) activates Evc2 [SPIKE; PMID 20864035]
Efnb1 (Ephrin-B1) acts on Evc2 [Cellinker; PMID 32589946]
Smo (Protein smoothened) activates Evc2 [KEGG, SignaLink3; PMID 22986504]
Ar (Androgen receptor) regulates transcription of Evc2 [HTRIdb; PMID 20610535]
Binding partners, no direction known: Smad9 [HPRD, SPIKE; PMID 15231748]